13-LOX and 13-HPL pathway

Organism: Hordeum vulgare
Source: Plant Reactome R-HVU-1119618; GO: lipoxygenase pathway (GO:0019372)

Inferred computationally, by protein orthology, from the curated rice pathway; names of forms and residue numbers follow that pathway's proteins.

Parent pathway: Secondary metabolism

Steps (the source gives no order):

Step 1: Lipoxygenase
Reaction: LINA + O2 → 13-HPOD
Location: cytosol
Where:
  LINA = linoleic acid
  13-HPOD = 13(S)-HPODE

Step 2: O2+linolenate->13-HPOT
Reaction: ALA + O2 → 13-HPOT
Location: cytosol
Enzyme or catalyst: Linoleate 13S-lipoxygenase., linoleate 13S-lipoxygenase activity (EC 1.13.11.12)
Where:
  ALA = alpha-linolenic acid
  13-HPOT = (9Z,11E,13S,15Z)-13-hydroperoxyoctadeca-9,11,15-trienoic acid
  Linoleate 13S-lipoxygenase. = any of LOC123449608, LOC123426843, LOC123401613, LOC123412610, Homologues of lipoxygenase 2.1 (LOC_OS12G37260.1)
  Homologues of lipoxygenase 2.1 (LOC_OS12G37260.1) = any of LOC123406258, LOC123395664, LOC123410068
Follows, from another pathway: a phosphatidylcholine+H2O->a 1-acyl-2-lyso-glycerophosphocholine+linolenate (in Jasmonic acid biosynthesis)

Participating genes (7): LOC123395664, LOC123401613, LOC123406258, LOC123410068, LOC123412610, LOC123426843, LOC123449608